Tetrahydrofolate interconversion in Neisseria elongata subsp. glycolytica ATCC 29315

Class: One-carbon metabolism. Proteins placed by automatic annotation (unreviewed entries).

Member: glycine hydroxymethyltransferase (EC 2.1.2.1). Genes: glyA (NELON_09740, D4DTN6)
  (6R)-5,10-methylene-5,6,7,8-tetrahydrofolate + glycine + H2O = (6S)-5,6,7,8-tetrahydrofolate + L-serine [RHEA:15481]
Member: methylenetetrahydrofolate reductase (NADH) (EC 1.5.1.54); methylenetetrahydrofolate reductase [NAD(P)H] (EC 1.5.1.20). Genes: NELON_05075 (A0A0B5CP47)
  (6S)-5-methyl-5,6,7,8-tetrahydrofolate + NAD(+) = (6R)-5,10-methylene-5,6,7,8-tetrahydrofolate + NADH + H(+) [RHEA:19821]
Member: formate--tetrahydrofolate ligase (EC 6.3.4.3). Genes: fhs (NELON_01295, D4DQJ8)
  (6S)-5,6,7,8-tetrahydrofolate + formate + ATP = (6R)-10-formyltetrahydrofolate + ADP + phosphate [RHEA:20221]
Member: methylenetetrahydrofolate dehydrogenase (NADP(+)) (EC 1.5.1.5); methenyltetrahydrofolate cyclohydrolase (EC 3.5.4.9). Genes: folD (NELON_10920, A0A0B5CST7)
  (6R)-5,10-methylene-5,6,7,8-tetrahydrofolate + NADP(+) = (6R)-5,10-methenyltetrahydrofolate + NADPH [RHEA:22812]
  (6R)-5,10-methenyltetrahydrofolate + H2O = (6R)-10-formyltetrahydrofolate + H(+) [RHEA:23700]
